AGORA2 Mycobacterium avium 104: Unassigned
Organism: Mycobacterium avium 104
5 reactions and 6 genes.
Reactions are grouped by the subsystem they have in other AGORA2 strains.

reaction | equation | compartment | EC | gene rule | PMID
Propanoate:CoA ligase (AMP-forming) irreversible | ATP + H+ + Propionate → Propinol adenylate + Diphosphate | cytoplasm | - | MAV_RS02225 or WP_011723571.1 | -
Propinol Adenylate:Coa Ligase (AMP-Forming) Ec:6.2.1.17 Ec:6.2.1.1 | Propinol adenylate + CoA ⇌ AMP + H+ + Propanoyl-CoA | cytoplasm | 6.2.1.17 | MAV_RS02225 or WP_011723571.1 | -
ATP:(R)-Glycerate 3-Phosphotransferase Ec:2.7.1.31 | ATP + D-glycerate → 3-Phospho-D-glycerate + ADP + H+ | cytoplasm | 2.7.1.31 | MAV_RS10910 | -
Isocitrate:NADP+ Oxidoreductase (Decarboxylating) Ec:1.1.1.42 | Isocitrate + NADP+ ⇌ oxalatosuccinate(3-) + H+ + NADPH | cytoplasm | 1.1.1.42 | MAV_RS24490 or MAV_RS20690 or MAV_RS20695 | -
Oxalosuccinate:NADP+ Oxidoreductase (Decarboxylating) Ec:1.1.1.42 | oxalatosuccinate(3-) + H+ → 2-Oxoglutarate + CO2 | cytoplasm | 1.1.1.42 | MAV_RS20690 or MAV_RS24490 or MAV_RS20695 | -

Genes: MAV_RS20690, MAV_RS24490, MAV_RS20695, MAV_RS02225, WP_011723571.1, MAV_RS10910